One subsystem of AGORA2 Coprococcus eutactus ERR2221154, a genome-scale metabolic model of Coprococcus eutactus ERR2221154, version 2.01: 3 reactions and 1 gene.

1. carbamate hydro-lyase, EC 4.2.1.104
   Cyanate + H2O -> Carbamate  (cytosol)
   Genes: ERR2221154.contigs.RAST.CDS.349

2. carbamate hydro-lyase, EC 4.2.1.104
   Carbamate + 2 H+ <-> CO2 + Ammonium  (cytosol)
   Genes: ERR2221154.contigs.RAST.CDS.349

3. Cyanate C-N-lyase
   Cyanate + H+ + Bicarbonate <-> Carbamate + CO2  (cytosol)
   Genes: ERR2221154.contigs.RAST.CDS.349

Subsystem: Nitrogen metabolism